RNA processing > RNA surveillance > mRNA deadenylation-dependent decay > mRNA helicase (DHH1/DDX6)
Triticum aestivum, MapMan bin assignment (PLAZA 5.0)

Identifier: 16.4.2.6
Parent bin: RNA processing > RNA surveillance > mRNA deadenylation-dependent decay

Genes assigned to this bin (9):
- LOC123046023 (DEAD-box ATP-dependent RNA helicase 6)
- LOC123189788 (DEAD-box ATP-dependent RNA helicase 6)
- LOC123048125 (DEAD-box ATP-dependent RNA helicase 12)
- LOC123053903 (DEAD-box ATP-dependent RNA helicase 6)
- LOC123123178 (DEAD-box ATP-dependent RNA helicase 12)
- LOC123144934 (DEAD-box ATP-dependent RNA helicase 8)
- LOC123181200 (DEAD-box ATP-dependent RNA helicase 12)
- LOC123127839 (DEAD-box ATP-dependent RNA helicase 8)
- LOC123137603 (DEAD-box ATP-dependent RNA helicase 8)
